L-histidine biosynthesis in Klebsiella pneumoniae subsp. pneumoniae HS11286

Class: Amino-acid biosynthesis. Proteins placed by automatic annotation (unreviewed entries).

Sub-pathway: L-histidine from 5-phospho-alpha-D-ribose 1-diphosphate
Step 1 of 9: ATP phosphoribosyltransferase (EC 2.4.2.17). Genes: hisG (KPHS_35360, A0A0H3H0I5)
  1-(5-phospho-beta-D-ribosyl)-ATP + diphosphate = 5-phospho-alpha-D-ribose 1-diphosphate + ATP [RHEA:18473]
Step 3 of 9: phosphoribosyl-AMP cyclohydrolase (EC 3.5.4.19); phosphoribosyl-ATP diphosphatase (EC 3.6.1.31). Genes: hisI (KPHS_35430, A0A0H3GVS9)
  1-(5-phospho-beta-D-ribosyl)-5'-AMP + H2O = 1-(5-phospho-beta-D-ribosyl)-5-[(5-phospho-beta-D-ribosylamino)methylideneamino]imidazole-4-carboxamide [RHEA:20049]
  1-(5-phospho-beta-D-ribosyl)-ATP + H2O = 1-(5-phospho-beta-D-ribosyl)-5'-AMP + diphosphate + H(+) [RHEA:22828]
Step 4 of 9: 1-(5-phosphoribosyl)-5-[(5-phosphoribosylamino)methylideneamino]imidazole-4-carboxamide isomerase (EC 5.3.1.16). Genes: hisA (KPHS_35410, A0A0H3H0J1)
  1-(5-phospho-beta-D-ribosyl)-5-[(5-phospho-beta-D-ribosylamino)methylideneamino]imidazole-4-carboxamide = 5-[(5-phospho-1-deoxy-D-ribulos-1-ylimino)methylamino]-1-(5-phospho-beta-D-ribosyl)imidazole-4-carboxamide [RHEA:15469]
Step 5 of 9: imidazole glycerol-phosphate synthase (EC 4.3.2.10). Genes: hisF (KPHS_35420, A0A0H3GQM9)
  5-[(5-phospho-1-deoxy-D-ribulos-1-ylimino)methylamino]-1-(5-phospho-beta-D-ribosyl)imidazole-4-carboxamide + L-glutamine = D-erythro-1-(imidazol-4-yl)glycerol 3-phosphate + 5-amino-1-(5-phospho-beta-D-ribosyl)imidazole-4-carboxamide + L-glutamate + H(+) [RHEA:24793]
Step 5 of 9: imidazole glycerol-phosphate synthase (EC 4.3.2.10); glutaminase (EC 3.5.1.2). Genes: hisH (KPHS_35400, A0A0H3GSH1)
  5-[(5-phospho-1-deoxy-D-ribulos-1-ylimino)methylamino]-1-(5-phospho-beta-D-ribosyl)imidazole-4-carboxamide + L-glutamine = D-erythro-1-(imidazol-4-yl)glycerol 3-phosphate + 5-amino-1-(5-phospho-beta-D-ribosyl)imidazole-4-carboxamide + L-glutamate + H(+) [RHEA:24793]
  L-glutamine + H2O = L-glutamate + NH4(+) [RHEA:15889]
Step 6 of 9: imidazoleglycerol-phosphate dehydratase (EC 4.2.1.19); histidinol-phosphatase (EC 3.1.3.15). Genes: hisB (KPHS_35390, A0A0H3GV71)
  D-erythro-1-(imidazol-4-yl)glycerol 3-phosphate = 3-(imidazol-4-yl)-2-oxopropyl phosphate + H2O [RHEA:11040]
  L-histidinol phosphate + H2O = L-histidinol + phosphate [RHEA:14465]
Step 7 of 9: histidinol-phosphate transaminase (EC 2.6.1.9). Genes: hisC (KPHS_35380, A0A0H3GVS5)
  L-histidinol phosphate + 2-oxoglutarate = 3-(imidazol-4-yl)-2-oxopropyl phosphate + L-glutamate [RHEA:23744]
Step 9 of 9: histidinol dehydrogenase (EC 1.1.1.23). Genes: hisD (KPHS_35370, A0A0H3GQM4)
  L-histidinol + 2 NAD(+) + H2O = L-histidine + 2 NADH + 3 H(+) [RHEA:20641]
